Complex: Predicted complex ANTXR2-PNMA6A
Organism: Homo sapiens
Complex Portal accession: CPX-14606

Components:
- PNMA6A (Paraneoplastic antigen-like protein 6A, UniProt P0CW24)
- ANTXR2 (Anthrax toxin receptor 2, UniProt P58335)

hu.MAP: huMAP3_03721.1
Evidence: machine learning method evidence used in automatic assertion (ECO:0008004)